A KEGG organism pathway
Organism: Chitinophaga pendula (Prokaryotes > Bacteria > Bacteroidota > Chitinophaga)
Genes are placed on KEGG's reference pathway by orthology. The organism may not use every step.
Only part of this genome's gene assignments is listed here.

Interactions and regulation (reference wiring, genes placed by orthology):
Key: -> activation, -| inhibition, => induced expression, =| repressed expression, --- binding, -+- dissociation, ..> indirect effect, -/- lost interaction, ... state change.
Molybdate is linked to KTO58_26780 [modF] (relation type not given)
Lipoprotein is linked to the complex of KTO58_00750 [lolD] + KTO58_18285 [lolC_E_F]/KTO58_25865 [lolC_E_F] (relation type not given)
Lipopolysaccharide is linked to the complex of lptB + KTO58_00455 [lptG] + KTO58_20755 [lptF] (relation type not given)
Heme is linked to the complex of KTO58_19445 [ccmB] + KTO58_19440 [ccmC] (relation type not given)
Betaine/Choline/L-Proline is linked to the complex of KTO58_06040 [proV] + KTO58_06045 [proW] + KTO58_06050 [proX] (relation type not given)
Betaine/Choline/L-Proline is linked to the complex of KTO58_12815 [opuA] + KTO58_12820 [opuC] (relation type not given)
L-Valine/L-Leucine/L-Isoleucine is linked to KTO58_23825 [livK] (relation type not given)
Phospholipid is linked to the complex of KTO58_11055 [mlaF]/KTO58_21335 [mlaF] + KTO58_11050 [mlaE]/KTO58_21340 [mlaE] + KTO58_04390 [mlaD]/KTO58_11060 [mlaD] (relation type not given)

Genes:
KTO58_23825: ABC transporter substrate-binding protein [K01999]
KTO58_06040: glycine betaine/L-proline ABC transporter ATP-binding protein [K02000; EC 7.6.2.9]
KTO58_06045: proline\/glycine betaine ABC transporter permease [K02001]
KTO58_06050: glycine betaine ABC transporter substrate-binding protein [K02002]
KTO58_11055: ATP-binding cassette domain-containing protein [K02065]
KTO58_21335: ATP-binding cassette domain-containing protein [K02065]
KTO58_11050: ABC transporter permease [K02066]
KTO58_21340: ABC transporter permease [K02066]
KTO58_04390: MCE family protein [K02067]
KTO58_11060: MCE family protein [K02067]
KTO58_19445: heme exporter protein CcmB [K02194]
KTO58_19440: cytochrome c biogenesis protein [K02195]
KTO58_26780: ATP-binding cassette domain-containing protein [K05776]
KTO58_12820: ABC transporter permease\/substrate-binding protein [K05845]
KTO58_12815: ATP-binding cassette domain-containing protein [K05847; EC 7.6.2.9]
lptB (KTO58_23220): LPS export ABC transporter ATP-binding protein [K06861; EC 7.5.2.5]
KTO58_20755: LptF\/LptG family permease [K07091]
KTO58_18285: ABC transporter permease [K09808]
KTO58_25865: FtsX-like permease family protein [K09808]
KTO58_00750: ABC transporter ATP-binding protein [K09810; EC 7.6.2.-]
KTO58_21010: permease-like cell division protein FtsX [K09811]
KTO58_02345: ATP-binding cassette domain-containing protein [K09812]
KTO58_25855: ABC transporter ATP-binding protein/permease [K11085; EC 7.5.2.6]
KTO58_00455: LptF\/LptG family permease [K11720]
KTO58_10480: ABC transporter ATP-binding protein\/permease [K18889]
KTO58_21150: ABC transporter ATP-binding protein\/permease [K18890]
KTO58_27180: ATP-binding cassette domain-containing protein [K20459]
KTO58_27175: ABC transporter permease [K20461]

Name of this pathway: ABC transporters - Chitinophaga pendula
KEGG pathway chf02010
Class: Environmental Information Processing > Membrane transport
